# Fatty acid biosynthesis - Pectobacterium brasiliense
KEGG pathway pbra00061
Organism: Pectobacterium brasiliense (Prokaryotes > Bacteria > Enterobacteria > Pectobacterium)
Projected from a reference pathway through KEGG orthologs, so not all of it need apply to this organism.
Class: Metabolism > Lipid metabolism

[Fatty acid biosynthesis, elongation (module M00083, complete in this genome)]
Step 1: Acetyl-[acyl-carrier protein] + Malonyl-[acyl-carrier protein] => Acetoacetyl-[acp]. Acetyl-[acyl-carrier protein] + Malonyl-[acyl-carrier protein] <=> Acetoacetyl-[acp] + CO2 + Acyl-carrier protein (R04355, EC 2.3.1.179, 2.3.1.41). Catalysed by 3-oxoacyl-[acyl-carrier-protein] synthase I: B5S52_07455; 3-oxoacyl-[acyl-carrier-protein] synthase II: B5S52_08855.
Step 2: Acetoacetyl-[acp] <=> (3R)-3-Hydroxybutanoyl-[acyl-carrier protein]. (3R)-3-Hydroxybutanoyl-[acyl-carrier protein] + NADP+ <=> Acetoacetyl-[acp] + NADPH + H+ (R04533, EC 1.1.1.100). Catalysed by 3-oxoacyl-[acyl-carrier protein] reductase: fabG (B5S52_08845).
Step 3: (3R)-3-Hydroxybutanoyl-[acyl-carrier protein] <=> But-2-enoyl-[acyl-carrier protein]. (3R)-3-Hydroxybutanoyl-[acyl-carrier protein] <=> But-2-enoyl-[acyl-carrier protein] + H2O (R04428, EC 4.2.1.59). Catalysed by 3-hydroxyacyl-[acyl-carrier protein] dehydratase / trans-2-decenoyl-[acyl-carrier protein] isomerase: B5S52_08600; 3-hydroxyacyl-[acyl-carrier-protein] dehydratase: B5S52_16760.
Step 4: But-2-enoyl-[acyl-carrier protein] <=> Butyryl-[acp]. Butyryl-[acp] + NAD+ <=> But-2-enoyl-[acyl-carrier protein] + NADH + H+ (R04429, EC 1.3.1.9). Catalysed by enoyl-[acyl-carrier protein] reductase I: B5S52_10070. Alternatively: Butyryl-[acp] + NADP+ <=> But-2-enoyl-[acyl-carrier protein] + NADPH + H+ (R04430, EC 1.3.1.10). Catalysed by enoyl-[acyl-carrier protein] reductase I: B5S52_10070.
Step 5: Butyryl-[acp] + Malonyl-[acyl-carrier protein] => 3-Oxohexanoyl-[acp]. Butyryl-[acp] + Malonyl-[acyl-carrier protein] <=> 3-Oxohexanoyl-[acp] + CO2 + Acyl-carrier protein (R04952, EC 2.3.1.179, 2.3.1.41). Catalysed by 3-oxoacyl-[acyl-carrier-protein] synthase I: B5S52_07455; 3-oxoacyl-[acyl-carrier-protein] synthase II: B5S52_08855.
Step 6: 3-Oxohexanoyl-[acp] <=> (3R)-3-Hydroxyhexanoyl-[acyl-carrier protein]. (3R)-3-Hydroxyhexanoyl-[acyl-carrier protein] + NADP+ <=> 3-Oxohexanoyl-[acp] + NADPH + H+ (R04953, EC 1.1.1.100). Catalysed by 3-oxoacyl-[acyl-carrier protein] reductase: fabG.
Step 7: (3R)-3-Hydroxyhexanoyl-[acyl-carrier protein] <=> trans-Hex-2-enoyl-[acp]. (3R)-3-Hydroxyhexanoyl-[acyl-carrier protein] <=> trans-Hex-2-enoyl-[acp] + H2O (R04954, EC 4.2.1.59). Catalysed by 3-hydroxyacyl-[acyl-carrier protein] dehydratase / trans-2-decenoyl-[acyl-carrier protein] isomerase: B5S52_08600; 3-hydroxyacyl-[acyl-carrier-protein] dehydratase: B5S52_16760.
Step 8: trans-Hex-2-enoyl-[acp] <=> Hexanoyl-[acp]. Hexanoyl-[acp] + NAD+ <=> trans-Hex-2-enoyl-[acp] + NADH + H+ (R04955, EC 1.3.1.9). Catalysed by enoyl-[acyl-carrier protein] reductase I: B5S52_10070. Alternatively: Hexanoyl-[acp] + NADP+ <=> trans-Hex-2-enoyl-[acp] + NADPH + H+ (R04956, EC 1.3.1.10). Catalysed by enoyl-[acyl-carrier protein] reductase I: B5S52_10070.
Step 9: Hexanoyl-[acp] + Malonyl-[acyl-carrier protein] => 3-Oxooctanoyl-[acp]. Hexanoyl-[acp] + Malonyl-[acyl-carrier protein] <=> 3-Oxooctanoyl-[acp] + CO2 + Acyl-carrier protein (R04957, EC 2.3.1.179, 2.3.1.41). Catalysed by 3-oxoacyl-[acyl-carrier-protein] synthase I: B5S52_07455; 3-oxoacyl-[acyl-carrier-protein] synthase II: B5S52_08855.
Step 10: 3-Oxooctanoyl-[acp] <=> (3R)-3-Hydroxyoctanoyl-[acyl-carrier protein]. (3R)-3-Hydroxyoctanoyl-[acyl-carrier protein] + NADP+ <=> 3-Oxooctanoyl-[acp] + NADPH + H+ (R04536, EC 1.1.1.100). Catalysed by 3-oxoacyl-[acyl-carrier protein] reductase: fabG.
Step 11: (3R)-3-Hydroxyoctanoyl-[acyl-carrier protein] <=> trans-Oct-2-enoyl-[acp]. (3R)-3-Hydroxyoctanoyl-[acyl-carrier protein] <=> trans-Oct-2-enoyl-[acp] + H2O (R04537, EC 4.2.1.59). Catalysed by 3-hydroxyacyl-[acyl-carrier protein] dehydratase / trans-2-decenoyl-[acyl-carrier protein] isomerase: B5S52_08600; 3-hydroxyacyl-[acyl-carrier-protein] dehydratase: B5S52_16760.
Step 12: trans-Oct-2-enoyl-[acp] <=> Octanoyl-[acp]. Octanoyl-[acp] + NAD+ <=> trans-Oct-2-enoyl-[acp] + NADH + H+ (R04958, EC 1.3.1.9). Catalysed by enoyl-[acyl-carrier protein] reductase I: B5S52_10070. Alternatively: Octanoyl-[acp] + NADP+ <=> trans-Oct-2-enoyl-[acp] + NADPH + H+ (R04959, EC 1.3.1.10). Catalysed by enoyl-[acyl-carrier protein] reductase I: B5S52_10070.
Step 13: Octanoyl-[acp] + Malonyl-[acyl-carrier protein] => 3-Oxodecanoyl-[acp]. Octanoyl-[acp] + Malonyl-[acyl-carrier protein] <=> 3-Oxodecanoyl-[acp] + CO2 + Acyl-carrier protein (R04960, EC 2.3.1.179, 2.3.1.41). Catalysed by 3-oxoacyl-[acyl-carrier-protein] synthase I: B5S52_07455; 3-oxoacyl-[acyl-carrier-protein] synthase II: B5S52_08855.
Step 14: 3-Oxodecanoyl-[acp] <=> (3R)-3-Hydroxydecanoyl-[acyl-carrier protein]. (3R)-3-Hydroxydecanoyl-[acyl-carrier protein] + NADP+ <=> 3-Oxodecanoyl-[acp] + NADPH (R04534, EC 1.1.1.100). Catalysed by 3-oxoacyl-[acyl-carrier protein] reductase: fabG.
Step 15: (3R)-3-Hydroxydecanoyl-[acyl-carrier protein] <=> trans-Dec-2-enoyl-[acp]. (3R)-3-Hydroxydecanoyl-[acyl-carrier protein] <=> trans-Dec-2-enoyl-[acp] + H2O (R04535, EC 4.2.1.59). Catalysed by 3-hydroxyacyl-[acyl-carrier protein] dehydratase / trans-2-decenoyl-[acyl-carrier protein] isomerase: B5S52_08600; 3-hydroxyacyl-[acyl-carrier-protein] dehydratase: B5S52_16760.
Step 16: trans-Dec-2-enoyl-[acp] <=> Decanoyl-[acp]. Decanoyl-[acp] + NAD+ <=> trans-Dec-2-enoyl-[acp] + NADH + H+ (R04961, EC 1.3.1.9). Catalysed by enoyl-[acyl-carrier protein] reductase I: B5S52_10070. Alternatively: Decanoyl-[acp] + NADP+ <=> trans-Dec-2-enoyl-[acp] + NADPH + H+ (R04962, EC 1.3.1.10). Catalysed by enoyl-[acyl-carrier protein] reductase I: B5S52_10070.
Step 17: Decanoyl-[acp] + Malonyl-[acyl-carrier protein] => 3-Oxododecanoyl-[acp]. Decanoyl-[acp] + Malonyl-[acyl-carrier protein] <=> 3-Oxododecanoyl-[acp] + CO2 + Acyl-carrier protein (R04963, EC 2.3.1.179, 2.3.1.41). Catalysed by 3-oxoacyl-[acyl-carrier-protein] synthase I: B5S52_07455; 3-oxoacyl-[acyl-carrier-protein] synthase II: B5S52_08855.
Step 18: 3-Oxododecanoyl-[acp] <=> (3R)-3-Hydroxydodecanoyl-[acyl-carrier protein]. (3R)-3-Hydroxydodecanoyl-[acyl-carrier protein] + NADP+ <=> 3-Oxododecanoyl-[acp] + NADPH + H+ (R04964, EC 1.1.1.100). Catalysed by 3-oxoacyl-[acyl-carrier protein] reductase: fabG.
Step 19: (3R)-3-Hydroxydodecanoyl-[acyl-carrier protein] <=> trans-Dodec-2-enoyl-[acp]. (3R)-3-Hydroxydodecanoyl-[acyl-carrier protein] <=> trans-Dodec-2-enoyl-[acp] + H2O (R04965, EC 4.2.1.59). Catalysed by 3-hydroxyacyl-[acyl-carrier protein] dehydratase / trans-2-decenoyl-[acyl-carrier protein] isomerase: B5S52_08600; 3-hydroxyacyl-[acyl-carrier-protein] dehydratase: B5S52_16760.
Step 20: trans-Dodec-2-enoyl-[acp] <=> Dodecanoyl-[acyl-carrier protein]. Dodecanoyl-[acyl-carrier protein] + NAD+ <=> trans-Dodec-2-enoyl-[acp] + NADH + H+ (R04724, EC 1.3.1.9). Catalysed by enoyl-[acyl-carrier protein] reductase I: B5S52_10070. Alternatively: Dodecanoyl-[acyl-carrier protein] + NADP+ <=> trans-Dodec-2-enoyl-[acp] + NADPH + H+ (R04725, EC 1.3.1.10). Catalysed by enoyl-[acyl-carrier protein] reductase I: B5S52_10070.
Step 21: Dodecanoyl-[acyl-carrier protein] + Malonyl-[acyl-carrier protein] => 3-Oxotetradecanoyl-[acp]. Dodecanoyl-[acyl-carrier protein] + Malonyl-[acyl-carrier protein] <=> 3-Oxotetradecanoyl-[acp] + CO2 + Acyl-carrier protein (R04726, EC 2.3.1.179, 2.3.1.41). Catalysed by 3-oxoacyl-[acyl-carrier-protein] synthase I: B5S52_07455; 3-oxoacyl-[acyl-carrier-protein] synthase II: B5S52_08855.
Step 22: 3-Oxotetradecanoyl-[acp] <=> (3R)-3-Hydroxytetradecanoyl-[acyl-carrier protein]. (3R)-3-Hydroxytetradecanoyl-[acyl-carrier protein] + NADP+ <=> 3-Oxotetradecanoyl-[acp] + NADPH + H+ (R04566, EC 1.1.1.100). Catalysed by 3-oxoacyl-[acyl-carrier protein] reductase: fabG.
Step 23: (3R)-3-Hydroxytetradecanoyl-[acyl-carrier protein] <=> trans-Tetradec-2-enoyl-[acp]. (3R)-3-Hydroxytetradecanoyl-[acyl-carrier protein] <=> trans-Tetradec-2-enoyl-[acp] + H2O (R04568, EC 4.2.1.59). Catalysed by 3-hydroxyacyl-[acyl-carrier protein] dehydratase / trans-2-decenoyl-[acyl-carrier protein] isomerase: B5S52_08600; 3-hydroxyacyl-[acyl-carrier-protein] dehydratase: B5S52_16760.
Step 24: trans-Tetradec-2-enoyl-[acp] <=> Tetradecanoyl-[acp]. Tetradecanoyl-[acp] + NAD+ <=> trans-Tetradec-2-enoyl-[acp] + NADH + H+ (R04966, EC 1.3.1.9). Catalysed by enoyl-[acyl-carrier protein] reductase I: B5S52_10070. Alternatively: Tetradecanoyl-[acp] + NADP+ <=> trans-Tetradec-2-enoyl-[acp] + NADPH + H+ (R04967, EC 1.3.1.10). Catalysed by enoyl-[acyl-carrier protein] reductase I: B5S52_10070.
Step 25: Tetradecanoyl-[acp] + Malonyl-[acyl-carrier protein] => 3-Oxohexadecanoyl-[acp]. Tetradecanoyl-[acp] + Malonyl-[acyl-carrier protein] <=> 3-Oxohexadecanoyl-[acp] + CO2 + Acyl-carrier protein (R04968, EC 2.3.1.179, 2.3.1.41). Catalysed by 3-oxoacyl-[acyl-carrier-protein] synthase I: B5S52_07455; 3-oxoacyl-[acyl-carrier-protein] synthase II: B5S52_08855.
Step 26: 3-Oxohexadecanoyl-[acp] <=> (3R)-3-Hydroxypalmitoyl-[acyl-carrier protein]. (3R)-3-Hydroxypalmitoyl-[acyl-carrier protein] + NADP+ <=> 3-Oxohexadecanoyl-[acp] + NADPH + H+ (R04543, EC 1.1.1.100). Catalysed by 3-oxoacyl-[acyl-carrier protein] reductase: fabG.
Step 27: (3R)-3-Hydroxypalmitoyl-[acyl-carrier protein] <=> trans-Hexadec-2-enoyl-[acp]. (3R)-3-Hydroxypalmitoyl-[acyl-carrier protein] <=> trans-Hexadec-2-enoyl-[acp] + H2O (R04544, EC 4.2.1.59). Catalysed by 3-hydroxyacyl-[acyl-carrier protein] dehydratase / trans-2-decenoyl-[acyl-carrier protein] isomerase: B5S52_08600; 3-hydroxyacyl-[acyl-carrier-protein] dehydratase: B5S52_16760.
Step 28: trans-Hexadec-2-enoyl-[acp] <=> Hexadecanoyl-[acp]. Hexadecanoyl-[acp] + NAD+ <=> trans-Hexadec-2-enoyl-[acp] + NADH + H+ (R04969, EC 1.3.1.9). Catalysed by enoyl-[acyl-carrier protein] reductase I: B5S52_10070. Alternatively: Hexadecanoyl-[acp] + NADP+ <=> trans-Hexadec-2-enoyl-[acp] + NADPH + H+ (R04970, EC 1.3.1.10). Catalysed by enoyl-[acyl-carrier protein] reductase I: B5S52_10070.

[Fatty acid biosynthesis, initiation (module M00082, complete in this genome)]
Step 1: Acetyl-CoA <=> Malonyl-CoA. ATP + Acetyl-CoA + HCO3- <=> ADP + Orthophosphate + Malonyl-CoA (R00742, EC 6.4.1.2). Catalysed by acetyl-CoA carboxylase, biotin carboxylase subunit: B5S52_20535; acetyl-CoA carboxylase carboxyl transferase subunit alpha: B5S52_16735; acetyl-CoA carboxylase carboxyl transferase subunit beta: B5S52_07515; acetyl-CoA carboxylase biotin carboxyl carrier protein: B5S52_20530.
Step 2: Malonyl-CoA => Malonyl-[acyl-carrier protein]. Malonyl-CoA + Acyl-carrier protein <=> CoA + Malonyl-[acyl-carrier protein] (R01626, EC 2.3.1.39). Catalysed by [acyl-carrier-protein] S-malonyltransferase: B5S52_08840.
Step 3: From the substrate of step 1: Acetyl-CoA => Acetyl-[acyl-carrier protein]. Reaction R01624. No gene is listed for this step.
Step 4: Acetyl-[acyl-carrier protein] + Malonyl-[acyl-carrier protein] => Acetoacetyl-[acp]. Reaction R04355 (B5S52_07455, B5S52_08855), as in step 1 of module M00083.
- Alternative to steps 3-4: Acetyl-CoA + Malonyl-[acyl-carrier protein] => Acetoacetyl-[acp]. Acetyl-CoA + Malonyl-[acyl-carrier protein] <=> Acetoacetyl-[acp] + CoA + CO2 (R10707, EC 2.3.1.180). Catalysed by 3-oxoacyl-[acyl-carrier-protein] synthase III: B5S52_08835, B5S52_21395.

[Further reactions]
- Hexadecanoic acid => Palmitoyl-CoA. ATP + Hexadecanoic acid + CoA <=> AMP + Palmitoyl-CoA + Diphosphate (R01280, EC 6.2.1.3). Catalysed by long-chain-fatty-acid---CoA ligase: B5S52_03465, B5S52_11960.
- Acyl-[acyl-carrier protein] + Malonyl-[acyl-carrier protein] => 3-Oxoacyl-[acyl-carrier protein]. Acyl-[acyl-carrier protein] + Malonyl-[acyl-carrier protein] <=> 3-Oxoacyl-[acyl-carrier protein] + CO2 + Acyl-carrier protein (R02768, EC 2.3.1.179, 2.3.1.41). Catalysed by 3-oxoacyl-[acyl-carrier-protein] synthase I: B5S52_07455; 3-oxoacyl-[acyl-carrier-protein] synthase II: B5S52_08855.
- 3-Oxoacyl-[acyl-carrier protein] <=> (3R)-3-Hydroxyacyl-[acyl-carrier protein]. (3R)-3-Hydroxyacyl-[acyl-carrier protein] + NADP+ <=> 3-Oxoacyl-[acyl-carrier protein] + NADPH + H+ (R02767, EC 1.1.1.100). Catalysed by 3-oxoacyl-[acyl-carrier protein] reductase: fabG.
- (3R)-3-Hydroxyacyl-[acyl-carrier protein] <=> trans-2,3-Dehydroacyl-[acyl-carrier protein]. (3R)-3-Hydroxyacyl-[acyl-carrier protein] <=> trans-2,3-Dehydroacyl-[acyl-carrier protein] + H2O (R10208, EC 4.2.1.59). Catalysed by 3-hydroxyacyl-[acyl-carrier protein] dehydratase / trans-2-decenoyl-[acyl-carrier protein] isomerase: B5S52_08600; 3-hydroxyacyl-[acyl-carrier-protein] dehydratase: B5S52_16760.
- trans-2,3-Dehydroacyl-[acyl-carrier protein] <=> Acyl-[acyl-carrier protein]. Acyl-[acyl-carrier protein] + NAD+ <=> trans-2,3-Dehydroacyl-[acyl-carrier protein] + NADH + H+ (R01403, EC 1.3.1.9). Catalysed by enoyl-[acyl-carrier protein] reductase I: B5S52_10070.
- trans-2,3-Dehydroacyl-[acyl-carrier protein] <=> Acyl-[acyl-carrier protein]. Acyl-[acyl-carrier protein] + NADP+ <=> trans-2,3-Dehydroacyl-[acyl-carrier protein] + NADPH + H+ (R01404, EC 1.3.1.10). Catalysed by enoyl-[acyl-carrier protein] reductase I: B5S52_10070.
- Hexadecanoyl-[acp] + Malonyl-[acyl-carrier protein] => 3-Oxostearoyl-[acp]. Hexadecanoyl-[acp] + Malonyl-[acyl-carrier protein] <=> 3-Oxostearoyl-[acp] + Acyl-carrier protein + CO2 (R07762, EC 2.3.1.179, 2.3.1.41). Catalysed by 3-oxoacyl-[acyl-carrier-protein] synthase I: B5S52_07455; 3-oxoacyl-[acyl-carrier-protein] synthase II: B5S52_08855.
- 3-Oxostearoyl-[acp] <=> (3R)-3-Hydroxyoctadecanoyl-[acyl-carrier protein]. 3-Oxostearoyl-[acp] + NADPH + H+ <=> (3R)-3-Hydroxyoctadecanoyl-[acyl-carrier protein] + NADP+ (R07763, EC 1.1.1.100). Catalysed by 3-oxoacyl-[acyl-carrier protein] reductase: fabG.
- (3R)-3-Hydroxyoctadecanoyl-[acyl-carrier protein] <=> (2E)-Octadecenoyl-[acp]. (3R)-3-Hydroxyoctadecanoyl-[acyl-carrier protein] <=> (2E)-Octadecenoyl-[acp] + H2O (R07764, EC 2.3.1.-, 4.2.1.-). Catalysed by 3-hydroxyacyl-[acyl-carrier-protein] dehydratase: B5S52_16760.
- (2E)-Octadecenoyl-[acp] <=> Octadecanoyl-[acyl-carrier protein]. (2E)-Octadecenoyl-[acp] + NADH + H+ <=> Octadecanoyl-[acyl-carrier protein] + NAD+ (R07765, EC 1.3.1.9). Catalysed by enoyl-[acyl-carrier protein] reductase I: B5S52_10070.
- trans-Dec-2-enoyl-[acp] <=> cis-Dec-3-enoyl-[acp] (R07639, EC 5.3.3.14). Catalysed by 3-hydroxyacyl-[acyl-carrier protein] dehydratase / trans-2-decenoyl-[acyl-carrier protein] isomerase: B5S52_08600.
- Long-chain fatty acid => Long-chain acyl-CoA. ATP + Long-chain fatty acid + CoA <=> AMP + Diphosphate + Long-chain acyl-CoA (R00390, EC 6.2.1.3). Catalysed by long-chain-fatty-acid---CoA ligase: B5S52_03465, B5S52_11960.

[Other genes on the map]
- B5S52_08850: acyl carrier protein [K02078]

[Modules complete in this genome]
- beta-Oxidation, acyl-CoA synthesis (M00086)
- Fatty acid biosynthesis, initiation (M00082)
- Fatty acid biosynthesis, elongation (M00083)
